Pentose and glucuronate interconversion in Pseudomonas abietaniphila

Class: Carbohydrate metabolism. Proteins placed by automatic annotation (unreviewed entries).

Member: mannonate dehydratase (EC 4.2.1.8). Genes: uxuA (SAMN05216605_101536, A0A1G7SR72)
  D-mannonate = 2-dehydro-3-deoxy-D-gluconate + H2O [RHEA:20097]
